Fructose and mannose metabolism in Desulfovibrio desulfuricans subsp desulfuricans DSM 642
Subsystem of AGORA2 Desulfovibrio desulfuricans subsp desulfuricans DSM 642, a genome-scale metabolic model of Desulfovibrio desulfuricans subsp desulfuricans DSM 642, version 2.01. It holds 10 reactions and 8 genes.

- D-Fructose 1-phosphate ⇌ Dihydroxyacetone phosphate + D-Glyceraldehyde in the cytosol. D-Fructose 1-Phosphate D-Glyceraldehyde-3-Phosphate-Lyase (EC 4.1.2.13), encoded by g.207114.CDS.1261.
- ATP + D-Glyceraldehyde → ADP + Glyceraldehyde 3-phosphate + H+ in the cytosol. Triokinase (EC 2.7.1.28), encoded by g.207114.CDS.2282.
- GDP + H+ + D-Mannose 1-phosphate → GDP-alpha-D-mannose(2-) + phosphate in the cytosol. Mannose-1-Phosphate Guanylyltransferase (GDP) (EC 2.7.7.22), encoded by g.207114.CDS.517 or g.207114.CDS.517.
- GDP-alpha-D-mannose(2-) → GDP-4-dehydro-6-deoxy-alpha-D-mannose(2-) + H2O in the cytosol. GDP-D-Mannose Dehydratase (EC 4.2.1.47), encoded by g.207114.CDS.634.
- GDP-4-dehydro-6-deoxy-alpha-D-mannose(2-) + H+ + NADPH → GDP-L-fucose(2-) + NADP+ in the cytosol. GDP-L-Fucose Synthase (EC 1.1.1.271), encoded by g.207114.CDS.265.
- D-Mannose ⇌ D-Fructose in the cytosol. mannose isomerase, no gene assigned.
- D-glucose ⇌ D-Fructose in the cytosol. xylose isomerase (EC 5.3.1.5), encoded by g.207114.CDS.1705.
- ATP + D-Fructose 6-phosphate → ADP + beta-D-fructofuranose 2,6-bisphosphate(4-) + H+ in the cytosol. 6-Phosphofructo-2-Kinase (EC 2.7.1.105), encoded by g.207114.CDS.567.
- D-Mannose 1-phosphate → D-Mannose 6-phosphate in the cytosol. Phosphomannomutase, irreversible, encoded by g.207114.CDS.841.
- ITP(3-) + D-Mannose → H+ + IDP(3-) + D-Mannose 6-phosphate in the cytosol. Hexokinase (EC 2.7.1.1), no gene assigned.